MapMan bin: DNA damage response > photoreactivation > class II photolyase (PHR1)
Species: Oryza sativa ssp. indica
Database: MapMan bin assignment (PLAZA 5.0)
Identifier: 14.9.2
Parent bin: DNA damage response > photoreactivation

Genes assigned to this bin (1):
- OsR498G1018239800.01
